Photosystem II in Maribius THAF1

Genome GCF_009363795.1 (Alphaproteobacteria); 1 of 26 orthologous groups present.

- PsbD, Photosystem II reaction center D2, PsbD (COG5719): FIU81_RS13495 (WP_124110575.1, 331 aa), FIU81_RS13500 (WP_124110574.1, 276 aa)
Not found in this genome: PsbA (COG5716), PsbB (COG5717), PsbC (COG5718), PsbE (COG5720), PsbF (COG5721), PsbH (COG5722), PsbI (COG5723), PsbJ (COG5724), PsbK (COG5725), PsbL (COG5726), PsbM (COG5727), PsbN (COG5728), PsbO (COG5729), PsbP (COG5730), PsbT (COG5731), PsbW (COG5732), PsbX (COG5733), PsbY (COG5734), PsbZ (COG5735), Psb27 (COG5736), PsbU (COG5737), PsbV (COG5738), PsbQ (COG5739), THF1 (COG5740), Ycf12 (COG5741)
